MapMan bin: RNA biosynthesis > transcriptional regulation > Homeobox  transcription factor superfamily > transcription factor (HOX)
Species: Trifolium pratense
Database: MapMan bin assignment (PLAZA 5.0)
Identifier: 15.5.3.7
Parent bin: RNA biosynthesis > transcriptional regulation > Homeobox  transcription factor superfamily

Genes assigned to this bin (2):
- TPR.G19341
- TPR.G8469
